Vesicle trafficking > exocytic trafficking > Exocyst complex > component EXO70
Trochodendron aralioides, MapMan bin assignment (PLAZA 5.0)

Identifier: 22.5.1.1
Parent bin: Vesicle trafficking > exocytic trafficking > Exocyst complex

Genes assigned to this bin (19):
- TAR369G0252
- TAR371G0881
- TAR381G0063
- TAR381G0880
- TAR383G0439
- TAR383G0455
- TAR622G0403
- TAR622G0662
- TAR622G1211
- TAR623G1406
- TAR624G0071
- TAR626G1093
- TAR629G2422
- TAR633G0528
- TAR633G1932
- TAR633G1951
- TAR633G2387
- TAR636G1214
- TAR636G1434
